Steroid biosynthesis in Oxylabes madagascariensis

Class: Lipid metabolism. Proteins placed by automatic annotation (unreviewed entries).

Other members. Genes: Cyp17a1 (OXYMAD_R08009, A0A7L2RAE1)
